Organism: Marchantia polymorpha
Source: MapMan bin assignment (MapMan store resource 538)

Genes assigned to this bin (2):
- mapoly0009s0058
- mapoly0009s0208

MapMan bin: Protein homeostasis > proteolysis > metallopeptidase activities > aminopeptidase activities > M24-class aminopeptidase activities > methionyl aminopeptidase (MAP2)
Identifier: 19.4.5.6.5.3
Parent bin: Protein homeostasis > proteolysis > metallopeptidase activities > aminopeptidase activities > M24-class aminopeptidase activities
